One subsystem of KBase model GCF_001477625.1, a genome-scale metabolic model of Paucibacter sp. KCTC 42545: 3 reactions and 3 genes.
The model file names no subsystems; reactions are grouped by the subsystem or pathway that their identifiers have in BiGG, VMH, KEGG or MetaCyc, so a group may be only a fragment of its pathway.

reaction | equation | compartment | EC | gene rule | PMID
ATP:D-fructose-6-phosphate 1-phosphotransferase | ATP + D-fructose-6-phosphate ⇌ ADP + H+ + D-fructose-1,6-bisphosphate | cytosol | 2.7.1.11 | AT984_RS15630 | -
D-Fructose-1,6-bisphosphate 1-phosphohydrolase | H2O + D-fructose-1,6-bisphosphate → Phosphate + D-fructose-6-phosphate | cytosol | 3.1.3.11 | AT984_RS13065 | -
D-fructose-1,6-bisphosphate D-glyceraldehyde-3-phosphate-lyase (glycerone-phosphate-forming) | D-fructose-1,6-bisphosphate ⇌ Glycerone-phosphate + Glyceraldehyde3-phosphate | cytosol | 4.1.2.13 | AT984_RS00260 | -

Genes: AT984_RS15630, AT984_RS13065, AT984_RS00260

Subsystem: Methane metabolism